A KEGG organism pathway
Organism: Burkholderia ubonensis (Prokaryotes > Bacteria > Betaproteobacteria > Burkholderia)
The steps and any description are KEGG's general ones. This genome's genes are matched to them by orthology.

Reaction sequence 1
(1) Uracil <=> 5,6-Dihydrouracil. 5,6-Dihydrouracil + NAD+ <=> Uracil + NADH + H+ (R00977, EC 1.3.1.1). Catalysed by dihydropyrimidine dehydrogenase (NAD+) subunit PreT: BW23_6312; dihydropyrimidine dehydrogenase (NAD+) subunit PreA: BW23_6311.
(2) 5,6-Dihydrouracil <=> 3-Ureidopropionate. 5,6-Dihydrouracil + H2O <=> 3-Ureidopropionate (R02269, EC 3.5.2.2). Catalysed by dihydropyrimidinase: hydA (BW23_6309).
(3) 3-Ureidopropionate => beta-Alanine. 3-Ureidopropionate + H2O <=> beta-Alanine + CO2 + Ammonia (R00905, EC 3.5.1.6). Catalysed by beta-ureidopropionase / N-carbamoyl-L-amino-acid hydrolase: BW23_4894, BW23_6313.
(4) New starting compound: Thymine <=> (R)-5,6-Dihydrothymine. (R)-5,6-Dihydrothymine + NAD+ <=> Thymine + NADH + H+ (R11026, EC 1.3.1.1). Catalysed by dihydropyrimidine dehydrogenase (NAD+) subunit PreT: BW23_6312; dihydropyrimidine dehydrogenase (NAD+) subunit PreA: BW23_6311.
(5) (R)-5,6-Dihydrothymine <=> (R)-3-Ureidoisobutyrate. (R)-5,6-Dihydrothymine + H2O <=> (R)-3-Ureidoisobutyrate (R03055, EC 3.5.2.2). Catalysed by dihydropyrimidinase: hydA.
(6) (R)-3-Ureidoisobutyrate => (R)-3-Amino-2-methylpropanoate. (R)-3-Ureidoisobutyrate + H2O <=> (R)-3-Amino-2-methylpropanoate + CO2 + Ammonia (R04666, EC 3.5.1.6). Catalysed by beta-ureidopropionase / N-carbamoyl-L-amino-acid hydrolase: BW23_4894, BW23_6313.

Reaction sequence 2
(1) UDP => dUDP. dUDP + Thioredoxin disulfide + H2O <=> Thioredoxin + UDP (R02018, EC 1.17.4.1). Catalysed by ribonucleoside-diphosphate reductase alpha chain: BW23_1140, BW23_5200; ribonucleoside-diphosphate reductase beta chain: BW23_1139.
(2) dUDP <=> dUTP. ATP + dUDP <=> ADP + dUTP (R02331, EC 2.7.4.6). Catalysed by nucleoside-diphosphate kinase: BW23_3170.
(3) dUTP => dUMP. dUTP + H2O <=> dUMP + Diphosphate (R02100, EC 3.6.1.23). Catalysed by dUTP diphosphatase: dut (BW23_2371).
(4) dUMP => dTMP. dUMP + 5,10-Methylenetetrahydrofolate <=> Dihydrofolate + dTMP (R02101, EC 2.1.1.45). Catalysed by thymidylate synthase: thyA (BW23_647).
(5) dTMP => dTDP. ATP + dTMP <=> ADP + dTDP (R02094, EC 2.7.4.9). Catalysed by dTMP kinase: tmk (BW23_3098).
(6) dTDP <=> dTTP. ATP + dTDP <=> ADP + dTTP (R02093, EC 2.7.4.6). Catalysed by nucleoside-diphosphate kinase: BW23_3170.

Reaction sequence 3
(1) UMP <=> UDP. ATP + UMP <=> ADP + UDP (R00158, EC 2.7.4.22). Catalysed by uridylate kinase: pyrH (BW23_2980).
(2) UDP <=> UTP. ATP + UDP <=> ADP + UTP (R00156, EC 2.7.4.6). Catalysed by nucleoside-diphosphate kinase: BW23_3170.
(3) UTP => CTP. ATP + UTP + Ammonia <=> ADP + Orthophosphate + CTP (R00571, EC 6.3.4.2). Catalysed by CTP synthase: pyrG (BW23_2807). Alternatively: ATP + UTP + L-Glutamine + H2O <=> ADP + Orthophosphate + CTP + L-Glutamate (R00573, EC 6.3.4.2). Catalysed by CTP synthase: pyrG.
(4) CTP <=> CDP. ATP + CDP <=> ADP + CTP (R00570, EC 2.7.4.6). Catalysed by nucleoside-diphosphate kinase: BW23_3170.

Reaction sequence 4
(1) ADP => dADP. dADP + Thioredoxin disulfide + H2O <=> Thioredoxin + ADP (R02017, EC 1.17.4.1). Catalysed by ribonucleoside-diphosphate reductase alpha chain: BW23_1140, BW23_5200; ribonucleoside-diphosphate reductase beta chain: BW23_1139.
(2) dADP => dATP. ATP + dADP <=> ADP + dATP (R01137, EC 2.7.4.6). Catalysed by nucleoside-diphosphate kinase: BW23_3170.
(3) New starting compound: GDP => dGDP. dGDP + Thioredoxin disulfide + H2O <=> GDP + Thioredoxin (R02019, EC 1.17.4.1). Catalysed by ribonucleoside-diphosphate reductase alpha chain: BW23_1140, BW23_5200; ribonucleoside-diphosphate reductase beta chain: BW23_1139.
(4) dGDP => dGTP. ATP + dGDP <=> ADP + dGTP (R01857, EC 2.7.4.6). Catalysed by nucleoside-diphosphate kinase: BW23_3170.
(5) New starting compound: CDP => dCDP. dCDP + Thioredoxin disulfide + H2O <=> Thioredoxin + CDP (R02024, EC 1.17.4.1). Catalysed by ribonucleoside-diphosphate reductase alpha chain: BW23_1140, BW23_5200; ribonucleoside-diphosphate reductase beta chain: BW23_1139.
(6) dCDP <=> dCTP. ATP + dCDP <=> ADP + dCTP (R02326, EC 2.7.4.6). Catalysed by nucleoside-diphosphate kinase: BW23_3170.
(7) New starting compound: UDP => dUDP. Reaction R02018 (BW23_1140, BW23_5200, BW23_1139), as in step 1 of reaction sequence 2.
(8) dUDP <=> dUTP. Reaction R02331 (BW23_3170), as in step 2 of reaction sequence 2.

Reaction sequence 5
(1) L-Glutamine => Carbamoyl phosphate. 2 ATP + L-Glutamine + HCO3- + H2O <=> 2 ADP + Orthophosphate + L-Glutamate + Carbamoyl phosphate (R00575, EC 6.3.5.5). Catalysed by carbamoyl-phosphate synthase large subunit: carB (BW23_448); carbamoyl-phosphate synthase small subunit: carA (BW23_450).
(2) Carbamoyl phosphate => N-Carbamoyl-L-aspartate. Carbamoyl phosphate + L-Aspartate <=> Orthophosphate + N-Carbamoyl-L-aspartate (R01397, EC 2.1.3.2). Catalysed by aspartate carbamoyltransferase catalytic subunit: pyrB (BW23_5588), pyrB (BW23_873).
(3) N-Carbamoyl-L-aspartate <=> (S)-Dihydroorotate. (S)-Dihydroorotate + H2O <=> N-Carbamoyl-L-aspartate (R01993, EC 3.5.2.3). Catalysed by dihydroorotase: pyrC (BW23_1061), pyrC (BW23_872).
(4) (S)-Dihydroorotate <=> Orotate. (S)-Dihydroorotate + Quinone <=> Orotate + Hydroquinone (R01868, EC 1.3.5.2). Catalysed by dihydroorotate dehydrogenase: pyrD (BW23_174).
(5) Orotate + 5-Phospho-alpha-D-ribose 1-diphosphate <=> Orotidine 5'-phosphate. Orotidine 5'-phosphate + Diphosphate <=> Orotate + 5-Phospho-alpha-D-ribose 1-diphosphate (R01870, EC 2.4.2.10). Catalysed by orotate phosphoribosyltransferase: pyrE (BW23_1443).
(6) Orotidine 5'-phosphate => UMP. Orotidine 5'-phosphate <=> UMP + CO2 (R00965, EC 4.1.1.23). Catalysed by orotidine-5'-phosphate decarboxylase: pyrF (BW23_1111).

Further reactions
3-Oxopropanoate => 3-Hydroxypropanoate. 3-Hydroxypropanoate + NADP+ <=> 3-Oxopropanoate + NADPH + H+ (R09289, EC 1.1.1.-). Catalysed by 3-hydroxypropanoate dehydrogenase: BW23_5516; 3-hydroxy acid dehydrogenase / malonic semialdehyde reductase: BW23_936.
Uracil => UMP. UMP + Diphosphate <=> Uracil + 5-Phospho-alpha-D-ribose 1-diphosphate (R00966, EC 2.4.2.9). Catalysed by uracil phosphoribosyltransferase: upp (BW23_2568); pyrimidine operon attenuation protein / uracil phosphoribosyltransferase: BW23_874.
UMP => Uridine. UMP + H2O <=> Uridine + Orthophosphate (R00963, EC 3.1.3.5). Catalysed by 5'/3'-nucleotidase: surE (BW23_3162), surE (BW23_5867).
Uridine <=> Uracil. Uridine + Orthophosphate <=> Uracil + alpha-D-Ribose 1-phosphate (R01876, EC 2.4.2.2). Catalysed by purine/pyrimidine-nucleoside phosphorylase: BW23_5375.
dUMP => dUDP. ATP + dUMP <=> ADP + dUDP (R02098, EC 2.7.4.9). Catalysed by dTMP kinase: tmk.
dUMP => Deoxyuridine. dUMP + H2O <=> Deoxyuridine + Orthophosphate (R02102, EC 3.1.3.5). Catalysed by 5'/3'-nucleotidase: surE.
Deoxyuridine <=> Uracil. Deoxyuridine + Orthophosphate <=> Uracil + 2-Deoxy-D-ribose 1-phosphate (R02484, EC 2.4.2.4). Catalysed by thymidine phosphorylase: deoA (BW23_6304).
dTMP => Thymidine. dTMP + H2O <=> Thymidine + Orthophosphate (R01569, EC 3.1.3.5). Catalysed by 5'/3'-nucleotidase: surE.
Thymidine <=> Thymine + 2-Deoxy-D-ribose 1-phosphate. Thymidine + Orthophosphate <=> Thymine + 2-Deoxy-D-ribose 1-phosphate (R01570, EC 2.4.2.2, 2.4.2.4). Catalysed by thymidine phosphorylase: deoA; purine/pyrimidine-nucleoside phosphorylase: BW23_5375.
dTTP => dTMP. dTTP + H2O <=> dTMP + Diphosphate (R11323, EC 3.6.1.-). Catalysed by nucleoside triphosphate pyrophosphatase: maf (BW23_2561).
UTP => UMP. UTP + H2O <=> UMP + Diphosphate (R00662, EC 3.6.1.-). Catalysed by nucleoside triphosphate pyrophosphatase: maf.
CTP => CMP. CTP + H2O <=> CMP + Diphosphate (R00515, EC 3.6.1.-). Catalysed by nucleoside triphosphate pyrophosphatase: maf.
Cytosine => Uracil. Cytosine + H2O <=> Uracil + Ammonia (R00974, EC 3.5.4.1). Catalysed by cytosine/creatinine deaminase: BW23_5142.
Cytosine <=> Cytidine. Cytidine + Orthophosphate <=> Cytosine + alpha-D-Ribose 1-phosphate (R02296, EC 2.4.2.2). Catalysed by purine/pyrimidine-nucleoside phosphorylase: BW23_5375.
CMP => Cytidine. CMP + H2O <=> Cytidine + Orthophosphate (R00511, EC 3.1.3.5). Catalysed by 5'/3'-nucleotidase: surE.
CMP <=> CDP. ATP + CMP <=> ADP + CDP (R00512, EC 2.7.4.25). Catalysed by CMP/dCMP kinase: cmk (BW23_688).
dCMP => Deoxycytidine. dCMP + H2O <=> Deoxycytidine + Orthophosphate (R01664, EC 3.1.3.5). Catalysed by 5'/3'-nucleotidase: surE.
dCMP <=> dCDP. ATP + dCMP <=> ADP + dCDP (R01665, EC 2.7.4.25). Catalysed by CMP/dCMP kinase: cmk.
2'-Deoxy-5-hydroxymethylcytidine-5'-diphosphate => 2'-Deoxy-5-hydroxymethylcytidine-5'-triphosphate. 2'-Deoxy-5-hydroxymethylcytidine-5'-diphosphate + ATP <=> 2'-Deoxy-5-hydroxymethylcytidine-5'-triphosphate + ADP (R00139, EC 2.7.4.6). Catalysed by nucleoside-diphosphate kinase: BW23_3170.
Deoxycytidine => Deoxyuridine. Deoxycytidine + H2O <=> Deoxyuridine + Ammonia (R02485, EC 3.5.4.5). Catalysed by cytidine deaminase: cdd (BW23_6303).
dCTP => dUTP. dCTP + H2O <=> dUTP + Ammonia (R02325, EC 3.5.4.13). Catalysed by dCTP deaminase: dcd (BW23_2453).
Cytidine => Uridine. Cytidine + H2O <=> Uridine + Ammonia (R01878, EC 3.5.4.5). Catalysed by cytidine deaminase: cdd.
5-Methylcytosine => Thymine. 5-Methylcytosine + H2O <=> Thymine + Ammonia (R01411, EC 3.5.4.1). Catalysed by cytosine/creatinine deaminase: BW23_5142.
2',3'-Cyclic UMP => 3'-UMP. 2',3'-Cyclic UMP + H2O <=> 3'-UMP (R03538, EC 3.1.4.16). Catalysed by 2',3'-cyclic-nucleotide 2'-phosphodiesterase / 3'-nucleotidase: BW23_1984.
3'-UMP => Uridine. 3'-UMP + H2O <=> Uridine + Orthophosphate (R01877, EC 3.1.3.6). Catalysed by 2',3'-cyclic-nucleotide 2'-phosphodiesterase / 3'-nucleotidase: BW23_1984; 5'/3'-nucleotidase: surE.
2',3'-Cyclic CMP => 3'-CMP. 2',3'-Cyclic CMP + H2O <=> 3'-CMP (R03929, EC 3.1.4.16). Catalysed by 2',3'-cyclic-nucleotide 2'-phosphodiesterase / 3'-nucleotidase: BW23_1984.
3'-CMP => Cytidine. 3'-CMP + H2O <=> Cytidine + Orthophosphate (R02370, EC 3.1.3.6). Catalysed by 2',3'-cyclic-nucleotide 2'-phosphodiesterase / 3'-nucleotidase: BW23_1984; 5'/3'-nucleotidase: surE.

Compounds on the reference map, across all species
UDP; DNA; RNA; CMP; CTP; L-Glutamine; UTP; Urea; beta-Alanine; UMP; Uracil; CDP; 5-Phospho-alpha-D-ribose 1-diphosphate; Carbamoyl phosphate; Thymine; Thymidine; 3-Oxopropanoate; dCMP; Orotate; Uridine; (S)-Dihydroorotate; dTDP; dTMP; dUMP; Cytosine; Malonate; 5,6-Dihydrouracil; N-Carbamoyl-L-aspartate; dCTP; dTTP; dUTP; Cytidine; Deoxyuridine; 2-Deoxy-D-ribose 1-phosphate; dCDP; Barbiturate; Deoxycytidine; 3',5'-Cyclic CMP; 3-Hydroxypropanoate; Orotidine 5'-phosphate; Pseudouridine 5'-phosphate; (R)-3-Amino-2-methylpropanoate; dUDP; 3'-UMP; Carbamate; Pseudouridine; Methylmalonate; 2',3'-Cyclic CMP; 2',3'-Cyclic UMP; 5-Methylcytosine; 3-Ureidopropionate; 5-Hydroxymethyldeoxycytidylate; 5-Methylbarbiturate; 3'-CMP; P1,P4-Bis(5'-uridyl) tetraphosphate; 2'-Deoxy-5-hydroxymethylcytidine-5'-diphosphate; 2'-Deoxy-5-hydroxymethylcytidine-5'-triphosphate; 3-Oxo-3-ureidopropanoate; (Z)-3-Ureidoacrylate peracid; (Z)-3-Peroxyaminoacrylate; Aminoacrylate; Ureidoacrylate; 3-Oxo-3-ureidoisobutyrate; (R)-5,6-Dihydrothymine; (R)-3-Ureidoisobutyrate; 3',5'-Cyclic UMP

The pathway described above: Pyrimidine metabolism - Burkholderia ubonensis
KEGG pathway bub00240
Class: Metabolism > Nucleotide metabolism

Modules complete in this genome
Pyrimidine degradation, uracil => beta-alanine, thymine => 3-aminoisobutanoate (M00046)
Pyrimidine ribonucleotide biosynthesis, UMP => UDP/UTP,CDP/CTP (M00052)
Deoxyribonucleotide biosynthesis, ADP/GDP/CDP/UDP => dATP/dGTP/dCTP/dUTP (M00053)
Pyrimidine deoxyribonucleotide biosynthesis, UDP => dTTP (M00938)

Related pathways
Pentose phosphate pathway; Arginine biosynthesis; Alanine, aspartate and glutamate metabolism; Valine, leucine and isoleucine degradation; beta-Alanine metabolism
